Organism: Moschus moschiferus. Proteins placed by automatic annotation (unreviewed entries).

Sub-pathway: L-alanine and anthranilate from L-kynurenine
Step 1 of 1: kynureninase (EC 3.7.1.3). Genes: KYNU (A0A8C6EFQ3)
  3-hydroxy-L-kynurenine + H2O = 3-hydroxyanthranilate + L-alanine + H(+) [RHEA:25143]
  L-kynurenine + H2O = anthranilate + L-alanine + H(+) [RHEA:16813]

Sub-pathway: kynurenate from L-kynurenine
Step 1 of 2: kynurenine--oxoglutarate transaminase (EC 2.6.1.7); cysteine-S-conjugate beta-lyase (EC 4.4.1.13); kynurenine--glyoxylate transaminase (EC 2.6.1.63). Genes: KYAT3 (A0A8C6FHJ3)
  L-kynurenine + 2-oxoglutarate = kynurenate + L-glutamate + H2O [RHEA:65560]
  an S-substituted L-cysteine + H2O = a thiol + pyruvate + NH4(+) [RHEA:18121]
  L-kynurenine + glyoxylate = kynurenate + glycine + H2O [RHEA:65896]
  3-hydroxy-L-kynurenine + glyoxylate = xanthurenate + glycine + H2O [RHEA:65900]

Pathway: L-kynurenine degradation (amino-acid degradation) in Moschus moschiferus.
